Siroheme biosynthesis in Sphingobium cupriresistens LL01

Class: Porphyrin-containing compound metabolism. Proteins placed by automatic annotation (unreviewed entries).

Sub-pathway: sirohydrochlorin from precorrin-2
Step 1 of 1: precorrin-2 dehydrogenase (EC 1.3.1.76). Genes: V473_14400 (A0A0J7XWE7)
  precorrin-2 + NAD(+) = sirohydrochlorin + NADH + 2 H(+) [RHEA:15613]

Not placed at a step:
Other members. Genes: V473_14335 (A0A0J7XWC0), V473_10430 (A0A0J8AWI9)
